One subsystem of EMBL GEMs Nitrosomonas cryotolerans ATCC 49181, a genome-scale metabolic model of Nitrosomonas cryotolerans ATCC 49181: 12 reactions and 13 genes.
The model file names no subsystems; reactions are grouped by the subsystem or pathway that their identifiers have in BiGG, VMH, KEGG or MetaCyc, so a group may be only a fragment of its pathway.

1. Aspartate-semialdehyde dehydrogenase, EC 1.2.1.11
   L-Aspartate 4-semialdehyde + NADP+ + Phosphate <-> 4-Phospho-L-aspartate + H+ + NADPH  (cytosol)
   Genes: WP_028461691.1

2. Aspartate kinase, EC 2.7.2.4
   L-Aspartate + ATP <-> 4-Phospho-L-aspartate + ADP  (cytosol)
   Genes: WP_028461681.1

3. L-allo-threonine dehydrogenase, EC 1.1.1.381
   L-Allo-threonine + NADP+ <-> L-2-Amino-3-oxobutanoate + H+ + NADPH  (cytosol)

4. Dihydrodipicolinate synthase
   L-Aspartate 4-semialdehyde + Pyruvate -> 2,3-Dihydrodipicolinate + H+ + 2 H2O  (cytosol)
   Genes: WP_028461653.1

5. Dihydrodipicolinate reductase (NADPH), EC 1.3.1.26
   2,3-Dihydrodipicolinate + H+ + NADPH -> NADP+ + 2,3,4,5-Tetrahydrodipicolinate  (cytosol)
   Genes: WP_028461806.1

6. Tetrahydrodipicolinate succinylase, EC 2.3.1.117
   H2O + Succinyl-CoA + 2,3,4,5-Tetrahydrodipicolinate -> CoA + N-Succinyl-2-L-amino-6-oxoheptanedioate  (cytosol)
   Genes: WP_028461940.1

7. Succinyldiaminopimelate transaminase, EC 2.6.1.17
   2-Oxoglutarate + N-Succinyl-LL-2,6-diaminoheptanedioate <-> L-Glutamate + N-Succinyl-2-L-amino-6-oxoheptanedioate  (cytosol)
   Genes: WP_028461941.1

8. Homoserine kinase, EC 2.7.1.39
   ATP + L-Homoserine -> ADP + H+ + O-Phospho-L-homoserine  (cytosol)
   Genes: WP_028461125.1

9. Threonine synthase, EC 4.2.3.1
   H2O + O-Phospho-L-homoserine -> Phosphate + L-Threonine  (cytosol)
   Genes: WP_028460743.1

10. Succinyl-diaminopimelate desuccinylase, EC 3.5.1.18
   H2O + N-Succinyl-LL-2,6-diaminoheptanedioate -> LL-2,6-Diaminoheptanedioate + Succinate  (cytosol)
   Genes: WP_028461851.1

11. Diaminopimelate epimerase, EC 5.1.1.7
   LL-2,6-Diaminoheptanedioate <-> Meso-2,6-Diaminoheptanedioate  (cytosol)
   Genes: WP_028460514.1

12. Diaminopimelate decarboxylase, EC 4.1.1.20
   Meso-2,6-Diaminoheptanedioate + H+ -> CO2 + L-Lysine  (cytosol)
   Genes: WP_028460529.1 or WP_028460866.1 or WP_028461745.1

Genes: WP_028461691.1, WP_028461681.1, WP_028460529.1, WP_028460866.1, WP_028461745.1, WP_028460514.1, WP_028461806.1, WP_028461653.1, WP_028461125.1, WP_028461851.1, WP_028461941.1, WP_028461940.1, WP_028460743.1

Subsystem: Threonine and Lysine Metabolism